Myo-inositol degradation into D-glucuronate in Monilinia fructigena

Class: Polyol metabolism. Proteins placed by automatic annotation (unreviewed entries).

Sub-pathway: D-glucuronate from myo-inositol
Step 1 of 1: inositol oxygenase (EC 1.13.99.1). Genes: DID88_004284 (A0A395ISB1)
  myo-inositol + O2 = D-glucuronate + H2O + H(+) [RHEA:23696]
